EMBL GEMs Bacteroides faecichinchillae JCM 17102: Nucleotides and nucleic acids
Organism: Bacteroides faecichinchillae JCM 17102
5 reactions and 2 genes.
The model file names no subsystems; reactions are grouped by the subsystem or pathway that their identifiers have in BiGG, VMH, KEGG or MetaCyc, so a group may be only a fragment of its pathway.

1. 3  nucleotidase  3  AMP (3NUCLE1), EC 3.1.3.6
   H2O + 3'-AMP => Adenosine + Phosphate  (cytosol)
   Genes: WP_025075600.1

2. 3  nucleotidase  3  UMP (3NUCLE2), EC 3.1.3.6
   H2O + 3'-UMP => Phosphate + Uridine  (cytosol)
   Genes: WP_025075600.1

3. 3  nucleotidase  3  cMP (3NUCLE3), EC 3.1.3.6
   H2O + 3'-cmp => Cytidine + Phosphate  (cytosol)
   Genes: WP_025075600.1

4. 3  nucleotidase  guanosine 3  phosphate (3NUCLE4), EC 3.1.3.6
   H2O + 3'-GMP => Guanosine + Phosphate  (cytosol)
   Genes: WP_025075600.1

5. Phosphoribosylaminoimidazole synthetase (PRAIS_1), EC 6.3.3.1
   ATP + 2-(Formamido)-N1-(5-phospho-D-ribosyl)acetamidine => ADP + 5-amino-1-(5-phospho-D-ribosyl)imidazole + H+ + Phosphate  (cytosol)
   Genes: WP_025074272.1